Pantothenate/CoA biosynthesis in alpha proteobacterium HIMB5

Genome GCA_000299095.1 (Alphaproteobacteria); 5 of 13 orthologous groups present.

- PanB, Ketopantoate hydroxymethyltransferase (COG0413; EC 2.1.2.11): HIMB5_00002450 (AFS47014.1, 258 aa)
  (6R)-5,10-methylene-5,6,7,8-tetrahydrofolate + 3-methyl-2-oxobutanoate + H2O = 2-dehydropantoate + (6S)-5,6,7,8-tetrahydrofolate
- PanC, Pantothenate synthetase (pantoate--beta-alanine ligase, AMP-forming) (COG0414; EC 6.3.2.1): HIMB5_00007430 (AFS47500.1, 270 aa)
  (R)-pantoate + beta-alanine + ATP = (R)-pantothenate + AMP + diphosphate + H(+)
- CoaBC, Phosphopantothenoylcysteine synthetase (COG0452; EC 4.1.1.36;EC 6.3.2.5): HIMB5_00013120 (AFS48050.1, 399 aa)
  N-[(R)-4-phosphopantothenoyl]-L-cysteine + H(+) = (R)-4'-phosphopantetheine + CO2; (R)-4'-phosphopantothenate + L-cysteine + CTP = N-[(R)-4-phosphopantothenoyl]-L-cysteine + CMP + diphosphate + H(+)
- CoaD, Phosphopantetheine adenylyltransferase (COG0669; EC 2.7.7.3): HIMB5_00006430 (AFS47405.1, 163 aa)
  (R)-4'-phosphopantetheine + ATP + H(+) = 3'-dephospho-CoA + diphosphate
- CoaE, Dephospho-CoA kinase (COG0237; EC 2.7.1.24): HIMB5_00013760 (AFS48114.1, 195 aa)
  3'-dephospho-CoA + ATP = ADP + CoA + H(+)
Not found in this genome: PanE (COG1893), PanD (COG0853), GadA (COG0076), aPPS (COG1701), CoaA (COG1072), PanK (COG5146), PoK (COG1829), CAB4 (COG1019)
